A KEGG organism pathway
Organism: Pseudescherichia vulneris (Prokaryotes > Bacteria > Enterobacteria > Pseudescherichia)
The steps and any description are KEGG's general ones. This genome's genes are matched to them by orthology.
Only part of this genome's gene assignments is listed here.

## Genes
LMA04_07370: beta-galactosidase [K01190; EC 3.2.1.23]
lacZ (LMA04_09240): beta-galactosidase [K01190; EC 3.2.1.23]
LMA04_15955: glycoside hydrolase family 2 [K01192; EC 3.2.1.25]

Name of this pathway: Other glycan degradation - Pseudescherichia vulneris
KEGG pathway pvj00511
Class: Metabolism > Glycan biosynthesis and metabolism
